MapMan bin: Cell wall organisation > pectin > rhamnogalacturonan II > biosynthesis > 2-keto-3-deoxymanno-octulosonic acid (KDO) biosynthesis > D-arabinose-5-phosphate isomerase
Species: Avicennia marina
Database: MapMan bin assignment (PLAZA 5.0)
Identifier: 21.3.3.1.2.1
Parent bin: Cell wall organisation > pectin > rhamnogalacturonan II > biosynthesis > 2-keto-3-deoxymanno-octulosonic acid (KDO) biosynthesis

Genes assigned to this bin (2):
- MSTRG.11529
- MSTRG.23192
